Organism: Musa acuminata
Source: MapMan bin assignment (PLAZA 5.0)

Glycolysis (60):
Ma00_g00620, Ma00_g03740, Ma01_g19240, Ma02_g05810, Ma02_g18360, Ma03_g07930, Ma03_g11400, Ma03_g11730, Ma03_g24980, Ma03_g28200, Ma03_g28290, Ma04_g01000, Ma04_g08280, Ma04_g15430, Ma04_g16010, Ma04_g16670, Ma04_g16750, Ma04_g24700, Ma04_g25900, Ma05_g00310, Ma05_g27700, Ma05_g27790, Ma05_g30050, Ma05_g31060, Ma06_g01470,
Ma06_g03680, Ma06_g07450, Ma06_g16620, Ma06_g21080, Ma07_g02160, Ma07_g10560, Ma07_g13520, Ma07_g20820, Ma07_g22110, Ma07_g23210, Ma08_g01140, Ma08_g01500, Ma08_g06670, Ma08_g07480, Ma08_g08700, Ma08_g13380, Ma08_g23300, Ma08_g32500, Ma08_g33800, Ma09_g02110, Ma09_g03320, Ma09_g04800, Ma09_g10060, Ma09_g11950, Ma09_g15570,
Ma09_g24220, Ma09_g26330, Ma09_g29520, Ma09_g30880, Ma10_g04950, Ma11_g01870, Ma11_g08300, Ma11_g16870, Ma11_g17540, Ma11_g22690

Pyruvate oxidation (11):
Ma10_g09080, Ma11_g04550, Ma11_g12560, Ma05_g27260, Ma02_g03980, Ma10_g29610, Ma11_g19300, Ma08_g10680, Ma08_g17990, Ma01_g11600, Ma07_g05600

Tricarboxylic acid cycle (47):
Ma02_g01440, Ma02_g03980, Ma02_g14300, Ma02_g22920, Ma03_g19480, Ma04_g08620, Ma04_g16550, Ma04_g21440, Ma04_g25930, Ma05_g00640, Ma05_g04960, Ma05_g19610, Ma05_g30930, Ma06_g14450, Ma06_g15830, Ma06_g19760, Ma06_g22260, Ma06_g27050, Ma06_g27080, Ma06_g29850, Ma06_g33330, Ma07_g00800, Ma07_g02860, Ma07_g05760, Ma07_g06880,
Ma08_g01890, Ma08_g15010, Ma08_g18880, Ma08_g20070, Ma09_g01140, Ma09_g07280, Ma09_g23650, Ma09_g30860, Ma10_g04270, Ma10_g11000, Ma10_g15910, Ma10_g26650, Ma11_g01080, Ma11_g01330, Ma11_g08320, Ma11_g09240, Ma11_g12560, Ma11_g14960, Ma11_g15280, Ma11_g17610, Ma11_g19920, mito7_g00020

Oxidative phosphorylation (183):
Ma00_g02340, Ma00_g04020, Ma01_g00410, Ma01_g02660, Ma01_g03090, Ma01_g04610, Ma01_g05190, Ma01_g06140, Ma01_g06370, Ma01_g06470, Ma01_g06990, Ma01_g07270, Ma01_g09210, Ma01_g11430, Ma01_g15640, Ma01_g16780, Ma01_g20870, Ma01_g21760, Ma01_g21770, Ma02_g01780, Ma02_g02050, Ma02_g03110, Ma02_g03900, Ma02_g05550, Ma02_g06940,
Ma02_g08100, Ma02_g08640, Ma02_g08660, Ma02_g11150, Ma02_g12880, Ma02_g15030, Ma02_g15410, Ma02_g15530, Ma02_g20590, Ma02_g20920, Ma03_g04020, Ma03_g04720, Ma03_g07290, Ma03_g09080, Ma03_g09120, Ma03_g17100, Ma03_g18170, Ma03_g19010, Ma03_g20490, Ma03_g21700, Ma03_g21780, Ma03_g24110, Ma03_g28650, Ma03_g30330, Ma03_g32760,
Ma04_g04490, Ma04_g08800, Ma04_g09480, Ma04_g12310, Ma04_g20290, Ma04_g21060, Ma04_g29090, Ma04_g34520, Ma04_g34590, Ma04_g36160, Ma04_g39360, Ma04_g40160, Ma05_g00730, Ma05_g00860, Ma05_g01320, Ma05_g01390, Ma05_g02000, Ma05_g03580, Ma05_g05870, Ma05_g07610, Ma05_g08470, Ma05_g08920, Ma05_g12230, Ma05_g12410, Ma05_g13260,
Ma05_g14000, Ma05_g14970, Ma05_g16030, Ma05_g16610, Ma05_g17370, Ma05_g18530, Ma05_g18590, Ma05_g23330, Ma05_g23990, Ma05_g26790, Ma05_g28390, Ma05_g30790, Ma06_g01210, Ma06_g02890, Ma06_g03040, Ma06_g03740, Ma06_g05780, Ma06_g07430, Ma06_g10320, Ma06_g14780, Ma06_g16510, Ma06_g19810, Ma06_g23250, Ma06_g28290, Ma06_g29280,
Ma06_g30590, Ma06_g33610, Ma06_g35800, Ma06_g38410, Ma07_g00070, Ma07_g00540, Ma07_g02020, Ma07_g05560, Ma07_g07630, Ma07_g09600, Ma07_g09770, Ma07_g11520, Ma07_g13040, Ma07_g13530, Ma07_g17510, Ma07_g17520, Ma07_g19560, Ma07_g23400, Ma07_g24990, Ma07_g25780, Ma08_g03430, Ma08_g03440, Ma08_g10370, Ma08_g11630, Ma08_g15740,
Ma08_g17360, Ma08_g17460, Ma08_g29600, Ma08_g30940, Ma08_g31210, Ma08_g31500, Ma09_g00080, Ma09_g03570, Ma09_g05230, Ma09_g05710, Ma09_g06850, Ma09_g07480, Ma09_g11020, Ma09_g11030, Ma09_g17210, Ma09_g19700, Ma09_g21050, Ma09_g22190, Ma09_g25540, Ma09_g25570, Ma09_g29220, Ma09_g30540, Ma10_g02500, Ma10_g04740, Ma10_g09000,
Ma10_g12810, Ma10_g15670, Ma10_g27020, Ma10_g27270, Ma10_g29140, Ma10_g30750, Ma11_g03190, Ma11_g04840, Ma11_g05990, Ma11_g10950, Ma11_g12870, Ma11_g14550, Ma11_g14650, Ma11_g17110, Ma11_g17370, Ma11_g17880, Ma11_g19110, Ma11_g19200, Ma11_g23770, Ma11_g24680, mito11_g00040, mito11_g00080, mito3_g00080, mito3_g00110, mito3_g00140,
mito3_g00150, mito3_g00190, mito4_g00020, mito4_g00080, mito5_g00030, mito6_g00010, mito8_g00030, mito9_g00040

MapMan bin: Cellular respiration
Identifier: 2
Child terms with annotated genes: Cellular respiration > glycolysis (60); Cellular respiration > pyruvate oxidation (11); Cellular respiration > tricarboxylic acid cycle (47); Cellular respiration > oxidative phosphorylation (183)
